DNA replication - Halobaculum rubrum
KEGG pathway hrm03030
Organism: Halobaculum rubrum (Prokaryotes > Archaea > Methanobacteriota > Halobaculum)
The steps and any description are KEGG's general ones. This genome's genes are matched to them by orthology.
Class: Genetic Information Processing > Replication and repair

A complex network of interacting proteins and enzymes is required for DNA replication. Generally, DNA replication follows a multistep enzymatic pathway. At the DNA replication fork, a DNA helicase (DnaB or MCM complex) precedes the DNA synthetic machinery and unwinds the duplex parental DNA in cooperation with the SSB or RPA. On the leading strand, replication occurs continuously in a 5 to 3 direction, whereas on the lagging strand, DNA replication occurs discontinuously by synthesis and joining of short Okazaki fragments. In prokaryotes, the leading strand replication apparatus consists of a DNA polymerase (pol III core), a sliding clamp (beta), and a clamp loader (gamma delta complex). The DNA primase (DnaG) is needed to form RNA primers. Normally, during replication of the lagging-strand DNA template, an RNA primer is removed either by an RNase H or by the 5 to 3 exonuclease activity of DNA pol I, and the DNA ligase joins the Okazaki fragments. In eukaryotes, three DNA polymerases (alpha, delta, and epsilon) have been identified. DNA primase forms a permanent complex with DNA polymerase alpha. PCNA and RFC function as a clamp and a clamp loader. FEN 1 and RNase H1 remove the RNA from the Okazaki fragments and DNA ligase I joins the DNA.

Genes:
  K6T25_15260: hypothetical protein [K02316; EC 2.7.7.101]
  K6T25_03070: DNA primase [K02316; EC 2.7.7.101]
  K6T25_05635: ribonuclease HI family protein [K03469; EC 3.1.26.4]
  rnhB (K6T25_08505): ribonuclease HII [K03470; EC 3.1.26.4]
  ligA (K6T25_06400): NAD-dependent DNA ligase LigA [K01972; EC 6.5.1.2]
  K6T25_15215: type B DNA-directed DNA polymerase [K02319; EC 2.7.7.7]
  K6T25_01480: type B DNA-directed DNA polymerase [K02319; EC 2.7.7.7]
  K6T25_01675: type B DNA-directed DNA polymerase [K02319; EC 2.7.7.7]
  K6T25_02990: hypothetical protein [K02319; EC 2.7.7.7]
  K6T25_07395: DNA-directed DNA polymerase II small subunit [K02323; EC 2.7.7.7]
  polC (K6T25_06440): DNA polymerase II large subunit [K02322; EC 2.7.7.7]
  K6T25_05910: hypothetical protein [K10726; EC 5.6.2.3]
  priS (K6T25_14685): DNA primase small subunit PriS [K02683; EC 2.7.7.102]
  K6T25_07550: DNA primase [K18882]
  K6T25_03650: single-stranded DNA binding protein [K07466]
  K6T25_07720: DNA polymerase sliding clamp [K04802]
  K6T25_06190: replication factor C small subunit [K04801]
  K6T25_07525: AAA family ATPase [K04801]
  K6T25_01110: replication factor C large subunit [K04800]
  K6T25_14075: AAA family ATPase [K10742; EC 5.6.2.3, 3.1.-.-]
  fen (K6T25_14140): flap endonuclease-1 [K04799; EC 3.1.-.-]
